Organism: Fermentimonas caenicola. Proteins placed by automatic annotation (unreviewed entries).

Sub-pathway: S-adenosyl-L-methionine from L-methionine
Step 1 of 1: methionine adenosyltransferase (EC 2.5.1.6). Genes: metK (ING2E5B_0167, A0A098BZ90)
  L-methionine + ATP + H2O = S-adenosyl-L-methionine + phosphate + diphosphate [RHEA:21080]

Pathway: S-adenosyl-L-methionine biosynthesis (amino-acid biosynthesis) in Fermentimonas caenicola.
